MapMan bin: Cell cycle organisation > cell cycle control > cyclin-dependent regulation > cyclin-dependent protein kinase complex > catalytic component CDKF
Species: Magnolia biondii
Database: MapMan bin assignment (PLAZA 5.0)
Identifier: 13.1.1.2.6
Parent bin: Cell cycle organisation > cell cycle control > cyclin-dependent regulation > cyclin-dependent protein kinase complex

Genes assigned to this bin (1):
- MBI04_g04852_MAGBIO
